Defluviicoccus sp. isolate SSA4
===============================

Carbohydrate-active enzymes of this genome, by CAZy family (locus or protein name [GenBank protein]).
Taxonomy ID: 2682137
Lineage: cellular organisms; Bacteria; Pseudomonadati; Pseudomonadota; Alphaproteobacteria; Rhodospirillales; Rhodospirillaceae; Defluviicoccus; unclassified Defluviicoccus
Glycoside Hydrolases (GH) in 6 proteins; GlycosylTransferases (GT) in 2 proteins; Carbohydrate Esterases (CE) in 1 proteins

GH17 (1): HWD60_06875 [QLH38720.1]
GH17+GT2 (1): HWD60_12645 [QLH39629.1]
GH33 (1): HWD60_18865 [QLH40584.1]
GH57 (2): HWD60_07990 [QLH38887.1]; HWD60_07945 [QLH38880.1]
GH119 (1): HWD60_05110 [QLH38455.1]
GTnc (1): HWD60_09860 (PseG) [QLH39182.1]
CE20 (1): HWD60_01425 [QLH37907.1]